Vitamin B6 metabolism in Lactobacillus panis DSM 6035
Subsystem of AGORA2 Lactobacillus panis DSM 6035, a genome-scale metabolic model of Lactobacillus panis DSM 6035, version 2.01. It holds 8 reactions and 3 genes.
Reactions are grouped by the subsystem they have in other AGORA2 strains.

1. Erythrose 4-phosphate dehydrogenase (E4PD), EC 1.2.1.72
   D-Erythrose 4-phosphate + H2O + NAD+ <-> 4-Phospho-D-erythronate + 2 H+ + NADH  (cytoplasm)
   Genes: FD32_RS01600

2. Pyridoxine biosynthesis glutamine amidotransferase (PLPS), EC 2.4.2.-
   Glyceraldehyde 3-phosphate + L-glutamine + D-ribulose 5-phosphate(2-) -> L-glutamate + 3 H2O + H+ + phosphate + Pyridoxal 5-phosphate  (cytoplasm)

3. Pyridoxamine Kinase (PYDAMK), EC 2.7.1.35
   ATP + Pyridoxamine -> ADP + H+ + Pyridoxamine 5-phosphate  (cytoplasm)
   Genes: FD32_RS00070

4. Pyridoxamine 5-Phosphate Oxidase (PYAM5POr), EC 1.4.3.5
   H2O + O2 + Pyridoxamine 5-phosphate -> Hydrogen peroxide + Ammonium + Pyridoxal 5-phosphate  (cytoplasm)
   Genes: FD32_RS06350

5. Pyridoxal Kinase (PYDXK), EC 2.7.1.35
   ATP + Pyridoxal -> ADP + H+ + Pyridoxal 5-phosphate  (cytoplasm)
   Genes: FD32_RS00070

6. Pyridoxine Kinase (PYDXNK), EC 2.7.1.35
   ATP + Pyridoxine -> ADP + H+ + Pyridoxine 5-phosphate  (cytoplasm)
   Genes: FD32_RS00070

7. Pyridoxine 5-Phosphate Oxidase (PDX5PO), EC 1.4.3.5
   O2 + Pyridoxine 5-phosphate -> Hydrogen peroxide + Pyridoxal 5-phosphate  (cytoplasm)
   Genes: FD32_RS06350

8. pyridoxine 5-phosphate oxidase (anaerboic (PDX5PO2), EC 1.4.3.5
   NAD+ + Pyridoxine 5-phosphate -> H+ + NADH + Pyridoxal 5-phosphate  (cytoplasm)

Genes: FD32_RS01600, FD32_RS06350, FD32_RS00070